3-deoxy-D-manno-octulosonate biosynthesis in Veillonella montpellierensis DNF00314

Class: Carbohydrate biosynthesis. Proteins placed by automatic annotation (unreviewed entries).

Sub-pathway: 3-deoxy-D-manno-octulosonate from D-ribulose 5-phosphate
Step 2 of 3: 3-deoxy-8-phosphooctulonate synthase (EC 2.5.1.55). Genes: kdsA (HMPREF0872_05595, A0A096AJX4)
  D-arabinose 5-phosphate + phosphoenolpyruvate + H2O = 3-deoxy-alpha-D-manno-2-octulosonate-8-phosphate + phosphate [RHEA:14053]
